Chloroalkane and chloroalkene degradation - Jeotgalibaca porci
KEGG pathway jpo00625
Organism: Jeotgalibaca porci (Prokaryotes > Bacteria > Bacilli > Jeotgalibaca)
Derived from the reference map by orthology, which does not show that the pathway is active here.
Class: Metabolism > Xenobiotics biodegradation and metabolism

Reactions:
  Chloroacetaldehyde => Chloroacetic acid. Chloroacetaldehyde + NAD+ + H2O <=> Chloroacetic acid + NADH + H+ (R05286, EC 1.2.1.3). Catalysed by aldehyde dehydrogenase (NAD+): G7058_05455.
  Chloroacetic acid => Glycolate. Chloroacetic acid + H2O <=> Glycolate + Hydrochloric acid (R05287, EC 3.8.1.2). Catalysed by 2-haloacid dehalogenase: G7058_05165.
  trans-3-Chloro-2-propene-1-ol => trans-3-Chloroallyl aldehyde. trans-3-Chloro-2-propene-1-ol + NAD+ <=> trans-3-Chloroallyl aldehyde + NADH + H+ (R05233, EC 1.1.1.1). Catalysed by acetaldehyde dehydrogenase / alcohol dehydrogenase: adhE (G7058_10735); alcohol dehydrogenase, propanol-preferring: adhP (G7058_00530).
  trans-3-Chloroallyl aldehyde => trans-3-Chloroacrylic acid. trans-3-Chloroallyl aldehyde + H2O <=> trans-3-Chloroacrylic acid + 2 H+ (R05237, EC 1.2.1.3). Catalysed by aldehyde dehydrogenase (NAD+): G7058_05455.
  cis-3-Chloro-2-propene-1-ol => cis-3-Chloroallyl aldehyde. cis-3-Chloro-2-propene-1-ol + NAD+ <=> cis-3-Chloroallyl aldehyde + NADH + H+ (R05234, EC 1.1.1.1). Catalysed by acetaldehyde dehydrogenase / alcohol dehydrogenase: adhE; alcohol dehydrogenase, propanol-preferring: adhP.
  cis-3-Chloroallyl aldehyde => cis-3-Chloroacrylic acid. cis-3-Chloroallyl aldehyde + H2O <=> cis-3-Chloroacrylic acid + 2 H+ (R05238, EC 1.2.1.3). Catalysed by aldehyde dehydrogenase (NAD+): G7058_05455.
